Proteasomal Pup-dependent pathway in Bifidobacterium tsurumiense

Class: Protein degradation. Proteins placed by automatic annotation (unreviewed entries).

Other members. Genes: BITS_1244 (A0A087EFK7)
